Protein export - Pteronotus mesoamericanus (Parnell's mustached bat)
KEGG pathway ppam03060
Organism: Pteronotus mesoamericanus (Parnell's mustached bat) (Eukaryotes > Animals > Mammals > Chiroptera)
Derived from the reference map by orthology, which does not show that the pathway is active here.
Class: Genetic Information Processing > Folding, sorting and degradation

Genes
* GET3 (129062561): ATPase GET3 isoform X1 [K01551; EC 7.3.2.7, 7.3.-.-]
* SRP14 (129064070): signal recognition particle subunit SRP14 [K03104]
* SRP19 (129083498): signal recognition particle subunit SRP19 [K03105]
* 129081245: signal recognition particle subunit SRP54 [K03106; EC 3.6.5.4]
* SRP68 (129086680): signal recognition particle subunit SRP68 [K03107]
* SRP72 (129065529): signal recognition particle subunit SRP72 [K03108]
* SRP9 (129073005): signal recognition particle subunit SRP9 [K03109]
* OXA1L (129074124): YidC/Oxa1 family membrane protein insertase [K03217]
* SEC61G (129068848): protein transport protein Sec61 subunit gamma [K07342]
* SEC61B (129079397): protein transport protein Sec61 subunit beta [K09481]
* HSPA5 (129079269): endoplasmic reticulum chaperone BiP [K09490; EC 5.6.1.10]
* SEC63 (129067679): translocation protein SEC63 homolog [K09540]
* IMMP1L (129080490): mitochondrial inner membrane protease subunit 1 [K09647; EC 3.4.21.-]
* IMMP2L (129068914): mitochondrial inner membrane protease subunit 2 [K09648; EC 3.4.21.-]
* SEC61A1 (129081810): protein transport protein Sec61 subunit alpha [K10956]
* SEC61A2 (129086807): protein transport protein Sec61 subunit alpha isoform X1 [K10956]
* SEC62 (129076220): translocation protein SEC62 [K12275]
* SPCS2 (129072752): signal peptidase complex subunit 2 [K12947; EC 3.4.-.-]
* SPCS3 (129064901): signal peptidase complex subunit 3 [K12948; EC 3.4.-.-]
* SEC11C (129078751): signal peptidase complex catalytic subunit SEC11C isoform X1 [K13280; EC 3.4.21.89]
* SEC11A (129083394): signal peptidase complex catalytic subunit SEC11A isoform X1 [K13280; EC 3.4.21.89]
* SGTA (129081336): small glutamine-rich tetratricopeptide repeat-containing protein alpha [K16365]
* GET1 (129074607): guided entry of tail-anchored proteins factor 1 [K22384]
* GET4 (129070991): Golgi to ER traffic protein 4 homolog [K23387]
* UBL4B (129063730): ubiquitin-like protein 4B [K23388]
* UBL4A (129074375): ubiquitin-like protein 4A [K23388]
* BAG6 (129067308): large proline-rich protein BAG6 isoform X1 [K23390]
* TMEM208 (129075278): transmembrane protein 208 [K27164]
